# Solute transport > carrier-mediated transport > MPC pyruvate carrier complex > component MPC1

Organism: Oryza sativa Kitaake
Source: MapMan bin assignment (PLAZA 5.0)

Genes assigned to this bin (2):
- OsKitaake08g150300
- OsKitaake09g078100

Identifier: 24.2.22.1
Parent bin: Solute transport > carrier-mediated transport > MPC pyruvate carrier complex
